Fatty Acid Degradation in Tropicibacter multivorans CECT 7557
Subsystem of EMBL GEMs Tropicibacter multivorans CECT 7557, a genome-scale metabolic model of Tropicibacter multivorans CECT 7557. It holds 3 reactions and 5 genes.
The model file names no subsystems; reactions are grouped by the subsystem or pathway that their identifiers have in BiGG, VMH, KEGG or MetaCyc, so a group may be only a fragment of its pathway.

reaction | equation | compartment | EC | gene rule | PMID
Acyl-CoA dehydrogenase (butanoyl-CoA) | Crotonoyl-CoA + H+ + NADH => Butanoyl-CoA + NAD+ | cytosol | 1.3.99.2 | WP_058289089.1 or WP_058291518.1 | -
Acyl-CoA dehydrogenase (hexanoyl-CoA) | H+ + Trans-Hex-2-enoyl-CoA + NADH => Hexanoyl-CoA (n-C6:0CoA) + NAD+ | cytosol | 1.3.1.44 | WP_058291518.1 | -
Fatty acid  CoA ligase  tetradecanoate | ATP + CoA + Tetradecanoate (n-C14:0) => AMP + Diphosphate + Tetradecanoyl-CoA (n-C14:0CoA) | cytosol | - | WP_058288235.1 or WP_058290034.1 or WP_058291190.1 | -

Genes: WP_058289089.1, WP_058291518.1, WP_058288235.1, WP_058290034.1, WP_058291190.1